Organism: Arabidopsis thaliana
Source: MapMan bin assignment (MapMan store resource 532)

Genes assigned to this bin (1):
- RPM1 (NB-ARC domain-containing disease resistance protein)

MapMan bin: External stimuli response > pathogen > effector-triggered immunity (ETI) network > RIN4-RPM1 immune signalling > CC-NLR-type effector receptor (RPM1)
Identifier: 26.9.2.2.1
Parent bin: External stimuli response > pathogen > effector-triggered immunity (ETI) network > RIN4-RPM1 immune signalling
